External stimuli response > symbiont
Setaria viridis, MapMan bin assignment (PLAZA 5.0)

Identifier: 26.10
Parent bin: External stimuli response
Child terms with annotated genes: External stimuli response > symbiont > symbiosis signalling pathway (28); External stimuli response > symbiont > arbuscule branching (3); External stimuli response > symbiont > lipid biosynthesis (3); External stimuli response > symbiont > solute transport (3)

External stimuli response > symbiont > symbiosis signalling pathway (28):
LOC117843051, LOC117840546, LOC117857247, LOC117852558, Sevir.2G290500, LOC117856733, Sevir.3G201900, LOC117848631, LOC117858991, LOC117839675, LOC117844922, LOC117835667, LOC117835265, LOC117839609, LOC117856900, LOC117840088, LOC117850969, LOC117843252, LOC117861041, LOC117838507, Sevir.6G253600, Sevir.8G133300, LOC117836353, LOC117844476, LOC117867055,
Sevir.2G290900, LOC117852357, LOC117846907

External stimuli response > symbiont > arbuscule branching (3):
- LOC117833823 (GRAS family protein RAM1)
- LOC117857944 (GRAS family protein RAD1)
- LOC117852435 (uncharacterized LOC117852435)

External stimuli response > symbiont > lipid biosynthesis (3):
- LOC117854434 (palmitoyl-acyl carrier protein thioesterase, chloroplastic)
- LOC117839840 (glycerol-3-phosphate acyltransferase RAM2)
- LOC117838238 (glycerol-3-phosphate acyltransferase RAM2)

External stimuli response > symbiont > solute transport (3):
- LOC117856471 (ABC transporter G family member STR2)
- LOC117858355 (inorganic phosphate transporter 1-11)
- LOC140223086 (ABC transporter G family member STR-like)
